Pathway: Ether lipid metabolism - Pongo pygmaeus (Bornean orangutan)
KEGG pathway ppyg00565
Organism: Pongo pygmaeus (Bornean orangutan) (Eukaryotes > Animals > Mammals > Primates)
The steps and any description are KEGG's general ones. This genome's genes are matched to them by orthology.
Class: Metabolism > Lipid metabolism

Sulfoglycolipids biosynthesis, ceramide/1-alkyl-2-acylglycerol => sulfatide/seminolipid (module M00067, complete in this genome):
1) N-Acylsphingosine => Galactosylceramide. UDP-alpha-D-galactose + N-Acylsphingosine <=> UDP + Galactosylceramide (R01500, EC 2.4.1.47). Catalysed by ceramide galactosyltransferase: UGT8 (129035672).
2) Galactosylceramide => Sulfatide. 3'-Phosphoadenylyl sulfate + Galactosylceramide <=> Adenosine 3',5'-bisphosphate + Sulfatide (R04017, EC 2.8.2.11). Catalysed by galactosylceramide sulfotransferase: GAL3ST1 (129023525).
3) New starting compound: 1-Alkyl-2-acylglycerol => Galactosyl-1-alkyl-2-acylglycerol. 1-Alkyl-2-acylglycerol + UDP-alpha-D-galactose <=> Galactosyl-1-alkyl-2-acylglycerol + UDP (R10804, EC 2.4.1.47). Catalysed by ceramide galactosyltransferase: UGT8.
4) Galactosyl-1-alkyl-2-acylglycerol => Seminolipid. 3'-Phosphoadenylyl sulfate + Galactosyl-1-alkyl-2-acylglycerol <=> Adenosine 3',5'-bisphosphate + Seminolipid (R10805, EC 2.8.2.11). Catalysed by galactosylceramide sulfotransferase: GAL3ST1.

Further reactions:
- 1-(1-Alkenyl)-sn-glycero-3-phosphocholine => sn-Glycero-3-phosphocholine. 1-(1-Alkenyl)-sn-glycero-3-phosphocholine + H2O <=> Aldehyde + sn-Glycero-3-phosphocholine (R02745, EC 3.3.2.2). Catalysed by alkenylglycerophosphocholine hydrolase: TMEM86A (129007216), TMEM86B (129020053).
- sn-Glycero-3-phosphoethanolamine => 1-(1-Alkenyl)-sn-glycero-3-phosphoethanolamine. 1-(1-Alkenyl)-sn-glycero-3-phosphoethanolamine + H2O <=> Aldehyde + sn-Glycero-3-phosphoethanolamine (R03415, EC 3.3.2.2). Catalysed by alkenylglycerophosphocholine hydrolase: TMEM86A, TMEM86B.
- 1-(1-Alkenyl)-sn-glycero-3-phosphoethanolamine => O-1-Alk-1-enyl-2-acyl-sn-glycero-3-phosphoethanolamine. Acyl-CoA + 1-(1-Alkenyl)-sn-glycero-3-phosphoethanolamine <=> CoA + O-1-Alk-1-enyl-2-acyl-sn-glycero-3-phosphoethanolamine (R04413, EC 2.3.1.121). Catalysed by lysophospholipid acyltransferase: LPCAT4 (129013808).
- O-1-Alk-1-enyl-2-acyl-sn-glycero-3-phosphoethanolamine => 1-(1-Alkenyl)-sn-glycero-3-phosphoethanolamine. O-1-Alk-1-enyl-2-acyl-sn-glycero-3-phosphoethanolamine + H2O <=> 1-(1-Alkenyl)-sn-glycero-3-phosphoethanolamine + Carboxylate (R07379, EC 3.1.1.4). Catalysed by secretory phospholipase A2: PLA2G12B (129006173), PLA2G1B (129010071), 129011945, PLA2G10 (129015708), PLA2G2A (129016077), PLA2G2E (129016373), PLA2G3 (129023547), 129027195, PLA2G12A (129035752), PLA2G2F (129044956), PLA2G2C (129044964), PLA2G2D (129044978), PLA2G5 (129044989); phospholipase B1, membrane-associated: PLB1 (129030571); cytosolic phospholipase A2: PLA2G4A (129013973), PLA2G4E (129014595), PLA2G4D (129014596), PLA2G4F (129014597), PLA2G4C (129019459); calcium-independent phospholipase A2: PLA2G6 (129023066); HRAS-like suppressor 3: PLAAT2 (129007993), PLAAT3 (129008089).
- 1-(1-Alkenyl)-sn-glycero-3-phosphoethanolamine => 1-(1-Alkenyl)-sn-glycerol. 1-(1-Alkenyl)-sn-glycero-3-phosphoethanolamine + H2O <=> 1-(1-Alkenyl)-sn-glycerol + Ethanolamine phosphate (R07380, EC 3.1.4.-). Catalysed by ectonucleotide pyrophosphatase/phosphodiesterase family member 6: ENPP6 (129035384).
- 1-(1-Alkenyl)-sn-glycero-3-phosphoethanolamine => 1-(1-Alkenyl)-sn-glycero-3-phosphate. 1-(1-Alkenyl)-sn-glycero-3-phosphoethanolamine + H2O <=> 1-(1-Alkenyl)-sn-glycero-3-phosphate + Ethanolamine (R07388, EC 3.1.4.39). Catalysed by ectonucleotide pyrophosphatase/phosphodiesterase family member 2: ENPP2 (129042708); lysophospholipase D: GDPD3 (129015850), GDPD1 (129017106).
- O-1-Alk-1-enyl-2-acyl-sn-glycero-3-phosphoethanolamine <=> 1-Alkenyl-2-acylglycerol. O-1-Alk-1-enyl-2-acyl-sn-glycero-3-phosphoethanolamine + CMP <=> 1-Alkenyl-2-acylglycerol + CDP-ethanolamine (R07384, EC 2.7.8.1). Catalysed by ethanolaminephosphotransferase: SELENOI (129030215); choline/ethanolamine phosphotransferase: CEPT1 (129024920).
- O-1-Alk-1-enyl-2-acyl-sn-glycero-3-phosphoethanolamine => 2-Acyl-1-(1-alkenyl)-sn-glycero-3-phosphate. O-1-Alk-1-enyl-2-acyl-sn-glycero-3-phosphoethanolamine + H2O <=> 2-Acyl-1-(1-alkenyl)-sn-glycero-3-phosphate + Ethanolamine (R07385, EC 3.1.4.4). Catalysed by phospholipase D1/2: PLD2 (129018123), PLD1 (129033253); phospholipase D3/4: PLD4 (129012246), PLD3 (129019698).
- 1-Alkyl-2-acetyl-sn-glycerol => 2-Acetyl-1-alkyl-sn-glycero-3-phosphocholine. CDP-choline + 1-Alkyl-2-acetyl-sn-glycerol <=> CMP + 2-Acetyl-1-alkyl-sn-glycero-3-phosphocholine (R04321, EC 2.7.8.2). Catalysed by diacylglycerol cholinephosphotransferase: CHPT1 (129010960); choline/ethanolamine phosphotransferase: CEPT1.
- 2-Acetyl-1-alkyl-sn-glycero-3-phosphocholine => 1-Organyl-2-lyso-sn-glycero-3-phosphocholine. 2-Acetyl-1-alkyl-sn-glycero-3-phosphocholine + H2O <=> 1-Organyl-2-lyso-sn-glycero-3-phosphocholine + Acetate (R04452, EC 3.1.1.47). Catalysed by platelet-activating factor acetylhydrolase: PLA2G7 (129038475), PAFAH2 (129043051); platelet-activating factor acetylhydrolase IB subunit alpha: PAFAH1B1 (129018283); platelet-activating factor acetylhydrolase IB subunit beta/gamma: PAFAH1B2 (129008115), PAFAH1B3 (129019885), 129025305.
- 1-Organyl-2-lyso-sn-glycero-3-phosphocholine => 2-Acetyl-1-alkyl-sn-glycero-3-phosphocholine. Acetyl-CoA + 1-Organyl-2-lyso-sn-glycero-3-phosphocholine <=> CoA + 2-Acetyl-1-alkyl-sn-glycero-3-phosphocholine (R03437, EC 2.3.1.67). Catalysed by lysophosphatidylcholine acyltransferase / lyso-PAF acetyltransferase: LPCAT2 (129015391), LPCAT1 (129036911); lysophospholipid acyltransferase: LPCAT4.
- 1-Organyl-2-lyso-sn-glycero-3-phosphocholine => 1-Radyl-2-acyl-sn-glycero-3-phosphocholine. Acyl-CoA + 1-Organyl-2-lyso-sn-glycero-3-phosphocholine <=> CoA + 1-Radyl-2-acyl-sn-glycero-3-phosphocholine (R03438, EC 2.3.1.23). Catalysed by lysophosphatidylcholine acyltransferase / lyso-PAF acetyltransferase: LPCAT2, LPCAT1.
- 1-Radyl-2-acyl-sn-glycero-3-phosphocholine => 1-Organyl-2-lyso-sn-glycero-3-phosphocholine. 1-Radyl-2-acyl-sn-glycero-3-phosphocholine + H2O <=> 1-Organyl-2-lyso-sn-glycero-3-phosphocholine + Carboxylate (R07387, EC 3.1.1.4). Catalysed by secretory phospholipase A2: PLA2G12B, PLA2G1B, 129011945, PLA2G10, PLA2G2A, PLA2G2E, PLA2G3, 129027195, PLA2G12A, PLA2G2F, PLA2G2C, PLA2G2D, PLA2G5; phospholipase B1, membrane-associated: PLB1; cytosolic phospholipase A2: PLA2G4A, PLA2G4E, PLA2G4D, PLA2G4F, PLA2G4C; calcium-independent phospholipase A2: PLA2G6; HRAS-like suppressor 3: PLAAT2, PLAAT3.
- 2-Acyl-1-alkyl-sn-glycero-3-phosphate => 1-Alkyl-2-acylglycerol. 2-Acyl-1-alkyl-sn-glycero-3-phosphate + H2O <=> 1-Alkyl-2-acylglycerol + Orthophosphate (R04162, EC 3.1.3.4). Catalysed by phospholipid phosphatase: PLPP2 (129026099), PLPP3 (129035360), PLPP1 (129036598).
- 1-Alkyl-2-acylglycerol => 1-Alkyl-2-acylglycerophosphoethanolamine. CDP-ethanolamine + 1-Alkyl-2-acylglycerol <=> CMP + 1-Alkyl-2-acylglycerophosphoethanolamine (R06364, EC 2.7.8.1). Catalysed by ethanolaminephosphotransferase: SELENOI; choline/ethanolamine phosphotransferase: CEPT1.
- 1-Alkyl-2-acylglycerophosphoethanolamine => O-1-Alk-1-enyl-2-acyl-sn-glycero-3-phosphoethanolamine. 1-Alkyl-2-acylglycerophosphoethanolamine + 2 Ferrocytochrome b5 + Oxygen + 2 H+ <=> O-1-Alk-1-enyl-2-acyl-sn-glycero-3-phosphoethanolamine + 2 Ferricytochrome b5 + 2 H2O (R04571, EC 1.14.19.77). Catalysed by plasmanylethanolamine desaturase: PEDS1 (129021328).
- 1-Alkyl-2-acylglycerol => 1-Radyl-2-acyl-sn-glycero-3-phosphocholine. 1-Alkyl-2-acylglycerol + CDP-choline <=> 1-Radyl-2-acyl-sn-glycero-3-phosphocholine + CMP (R07389, EC 2.7.8.2). Catalysed by diacylglycerol cholinephosphotransferase: CHPT1; choline/ethanolamine phosphotransferase: CEPT1.
- Acylglycerone phosphate => O-Alkylglycerone phosphate. Acylglycerone phosphate + Long-chain alcohol <=> O-Alkylglycerone phosphate + Long-chain acid anion (R04311, EC 2.5.1.26). Catalysed by alkyldihydroxyacetonephosphate synthase: AGPS (129031528).

Modules complete in this genome:
- Sulfoglycolipids biosynthesis, ceramide/1-alkyl-2-acylglycerol => sulfatide/seminolipid (M00067)
